Galactose metabolism in Pelagivirga sediminicola

Class: Carbohydrate metabolism. Proteins placed by automatic annotation (unreviewed entries).

Member: UDP-glucose 4-epimerase (EC 5.1.3.2). Genes: galE (DC366_10255, A0A2T7G6I0)
  UDP-alpha-D-glucose = UDP-alpha-D-galactose [RHEA:22168]
